L-isoleucine biosynthesis in Methanobacterium paludis

Class: Amino-acid biosynthesis. Proteins placed by automatic annotation (unreviewed entries).

Sub-pathway: 2-oxobutanoate from pyruvate
Step 1 of 3: (R)-citramalate synthase (EC 2.3.3.21). Genes: cimA (MSWAN_0292, F6D2H9)
  pyruvate + acetyl-CoA + H2O = (3R)-citramalate + CoA + H(+) [RHEA:19045]

Sub-pathway: L-isoleucine from 2-oxobutanoate
Step 1 of 4: acetolactate synthase (EC 2.2.1.6). Genes: MSWAN_2434 (F6D6Y0), MSWAN_2435 (F6D6Y1)
  2 pyruvate + H(+) = (2S)-2-acetolactate + CO2 [RHEA:25249]
Step 2 of 4: ketol-acid reductoisomerase (NADP(+)) (EC 1.1.1.86); ketol-acid reductoisomerase [NAD(P)(+)] (EC 1.1.1.383); ketol-acid reductoisomerase (NAD(+)) (EC 1.1.1.382). Genes: ilvC (MSWAN_2433, F6D6X9)
  (2R)-2,3-dihydroxy-3-methylbutanoate + NADP(+) = (2S)-2-acetolactate + NADPH + H(+) [RHEA:22068]
  (2R,3R)-2,3-dihydroxy-3-methylpentanoate + NADP(+) = (S)-2-ethyl-2-hydroxy-3-oxobutanoate + NADPH + H(+) [RHEA:13493]
  (2R)-2,3-dihydroxy-3-methylbutanoate + NAD(+) = (2S)-2-acetolactate + NADH + H(+) [RHEA:30627]
Step 3 of 4: dihydroxy-acid dehydratase (EC 4.2.1.9). Genes: ilvD (MSWAN_2440, F6D6Y6)
  (2R)-2,3-dihydroxy-3-methylbutanoate = 3-methyl-2-oxobutanoate + H2O [RHEA:24809]
  (2R,3R)-2,3-dihydroxy-3-methylpentanoate = (S)-3-methyl-2-oxopentanoate + H2O [RHEA:27694]
Step 4 of 4: branched-chain-amino-acid transaminase (EC 2.6.1.42). Genes: ilvE (MSWAN_2422, F6D6W9)
  L-valine + 2-oxoglutarate = 3-methyl-2-oxobutanoate + L-glutamate [RHEA:24813]
  L-leucine + 2-oxoglutarate = 4-methyl-2-oxopentanoate + L-glutamate [RHEA:18321]
  L-isoleucine + 2-oxoglutarate = (S)-3-methyl-2-oxopentanoate + L-glutamate [RHEA:24801]
